Pathway: Quorum sensing - Opitutus terrae
KEGG pathway ote02024
Organism: Opitutus terrae (Prokaryotes > Bacteria > Verrucomicrobiota > Opitutus)
Projected from a reference pathway through KEGG orthologs, so not all of it need apply to this organism.
Class: Cellular Processes > Cellular community - prokaryotes

[Genes]
Oter_3368: anthranilate synthase component I [K01657; EC 4.1.3.27]
Oter_0176: glutamine amidotransferase of anthranilate synthase [K01658; EC 4.1.3.27]
Oter_1867: glycosyl transferase family 28 [K18101; EC 2.4.1.-]
Oter_0288: glycosyl transferase family 2 [K12990; EC 2.4.1.-]
Oter_2219: phospho-2-dehydro-3-deoxyheptonate aldolase [K01626; EC 2.5.1.54]
Oter_0506: phospho-2-dehydro-3-deoxyheptonate aldolase [K01626; EC 2.5.1.54]
Oter_0837: phospho-2-dehydro-3-deoxyheptonate aldolase [K01626; EC 2.5.1.54]
Oter_0252: Antibiotic biosynthesis monooxygenase [K11530; EC 5.3.1.32]
Oter_1202: hypothetical protein [K20266]
Oter_4490: hypothetical protein [K07344]
Oter_1204: hypothetical protein [K07344]
Oter_2019: Extracellular ligand-binding receptor [K01999]
Oter_2947: ABC-type branched-chain amino acid transport systems periplasmic component-like protein [K01999]
Oter_2948: Extracellular ligand-binding receptor [K01999]
Oter_2020: Extracellular ligand-binding receptor [K01999]
Oter_2017: inner-membrane translocator [K01997]
Oter_2016: inner-membrane translocator [K01998]
Oter_2014: ABC transporter related [K01995]
Oter_2013: ABC transporter related [K01996]
Oter_1858: beta-lactamase domain protein [K13075; EC 3.1.1.81]
Oter_3066: hypothetical protein [K20276]
Oter_3673: Fibronectin type III domain protein [K20276]
Oter_4251: Ig family protein [K20276]
Oter_0031: Mannan endo-1,4-beta-mannosidase [K01218; EC 3.2.1.78]
Oter_3714: Mannan endo-1,4-beta-mannosidase [K01218; EC 3.2.1.78]
Oter_4515: glycoside hydrolase family 5 [K01218; EC 3.2.1.78]
Oter_4304: hypothetical protein [K01218; EC 3.2.1.78]
Oter_3654: riboflavin biosynthesis protein RibD [K11752; EC 3.5.4.26, 1.1.1.193]
Oter_2435: extracellular solute-binding protein family 5 [K15580]
Oter_2438: extracellular solute-binding protein family 5 [K15580]
Oter_1982: extracellular solute-binding protein family 5 [K15580]
Oter_2437: extracellular solute-binding protein family 5 [K15580]
Oter_2420: Nickel-transporting ATPase [K15581]
Oter_2419: binding-protein-dependent transport systems inner membrane component [K15582]
Oter_2723: oligopeptide/dipeptide ABC transporter, ATPase subunit [K15583]
Oter_2722: oligopeptide/dipeptide ABC transporter, ATPase subunit [K10823]
Oter_1472: 60 kDa inner membrane insertion protein [K03217]
Oter_2514: peptidase S8 and S53 subtilisin kexin sedolisin [K14645; EC 3.4.21.-]
Oter_3464: protein-export membrane protein SecD [K12257]
Oter_0238: preprotein translocase, SecE subunit [K03073]
Oter_3743: preprotein translocase, SecG subunit [K03075]
Oter_0207: preprotein translocase, SecY subunit [K03076]
Oter_3465: preprotein translocase, YajC subunit [K03210]
Oter_1677: preprotein translocase, SecA subunit [K03070; EC 7.4.2.8]
Oter_1709: signal recognition particle-docking protein FtsY [K03110]
Oter_2836: signal recognition particle protein [K03106; EC 3.6.5.4]
